Bordetella parapertussis J327

Carbohydrate-active enzymes of this genome, by CAZy family (locus or protein name [GenBank protein]).
Taxonomy ID: 519
Lineage: cellular organisms; Bacteria; Pseudomonadati; Pseudomonadota; Betaproteobacteria; Burkholderiales; Alcaligenaceae; Bordetella
Glycoside Hydrolases (GH) in 15 proteins; GlycosylTransferases (GT) in 39 proteins; Carbohydrate Esterases (CE) in 3 proteins; Carbohydrate-Binding Modules (CBM) in 5 proteins

GH3 (1): FYB46_13125 (NagZ) [QGB52599.1]
GH23 (2): FYB46_01045 [QGB50460.1]; FYB46_05890 [QGB51330.1]
GH23+CBM50+CBM50 (1): FYB46_19560 [QGB53750.1]
GH31 (1): FYB46_18960 [QGB53646.1]
GH73 (1): FYB46_14510 (FlgJ) [QGB52837.1]
GH77 (1): FYB46_07330 (MalQ) [QGB51583.1]
GH102 (1): FYB46_21130 [QGB54040.1]
GH103 (2): FYB46_16170 [QGB53125.1]; FYB46_15875 (MltB) [QGB53074.1]
GHnc (3): FYB46_09895 [QGB52018.1]; FYB46_20580 [QGB53940.1]; FYB46_14185 (MltG) [QGB52779.1]
GT1 (1): FYB46_02465 [QGB50725.1]
GT2 (5): FYB46_18290 [QGB53524.1]; FYB46_10300 (PgaC) [QGB52087.1]; FYB46_19495 [QGB53738.1]; FYB46_06995 [QGB51523.1]; FYB46_13420 [QGB52647.1]
GT4 (16): FYB46_00750 [QGB54300.1]; FYB46_00770 [QGB50409.1]; FYB46_21500 [QGB54108.1]; FYB46_01005 [QGB50453.1]; FYB46_04045 [QGB51003.1]; FYB46_04055 [QGB51005.1]; FYB46_13400 [QGB52643.1]; FYB46_07015 [QGB51527.1]; FYB46_00785 [QGB50412.1]; FYB46_04065 [QGB51007.1]; FYB46_00465 [QGB50352.1]; FYB46_04060 [QGB51006.1]; FYB46_13415 [QGB52646.1]; FYB46_01110 [QGB50473.1]; FYB46_00705 [QGB50398.1]; FYB46_13430 [QGB52649.1]
GT5 (1): FYB46_07370 (GlgA) [QGB51585.1]
GT9 (2): FYB46_13385 [QGB52640.1]; FYB46_00810 (WaaC) [QGB50417.1]
GT19 (1): FYB46_14275 (LpxB) [QGB52794.1]
GT28 (1): FYB46_19090 (MurG) [QGB53671.1]
GT30 (1): FYB46_00815 [QGB50418.1]
GT51 (4): FYB46_20010 (MtgA) [QGB53833.1]; FYB46_08960 (PbpC) [QGB54368.1]; FYB46_00380 [QGB50336.1]; FYB46_13815 [QGB52718.1]
GT104 (1): FYB46_09915 (EarP) [QGB52022.1]
GT119 (2): FYB46_19095 (FtsW) [QGB53672.1]; FYB46_20645 (RodA) [QGB53952.1]
GT121 (1): FYB46_17670 [QGB53407.1]
GTnc (3): FYB46_00680 [QGB50393.1]; FYB46_00745 [QGB50405.1]; FYB46_17675 [QGB53408.1]
CE4 (1): FYB46_03515 [QGB50909.1]
CE4+GH153 (1): FYB46_10295 (PgaB) [QGB52086.1]
CE11 (1): FYB46_19060 [QGB53665.1]
CBM48+GH13 (1): FYB46_07355 (GlgB) [QGB51584.1]
CBM50 (3): FYB46_02575 (LysM) [QGB50742.1]; FYB46_06565 [QGB51451.1]; FYB46_00115 [QGB50285.1]